FMN biosynthesis in Nocardioides ginsengisegetis

Class: Cofactor biosynthesis. Proteins placed by automatic annotation (unreviewed entries).

Sub-pathway: FMN from riboflavin (ATP route)
Step 1 of 1: riboflavin kinase (EC 2.7.1.26); FAD synthase (EC 2.7.7.2). Genes: FB382_002337 (A0A7W3J0K0)
  riboflavin + ATP = FMN + ADP + H(+) [RHEA:14357]
  FMN + ATP + H(+) = FAD + diphosphate [RHEA:17237]
